EMBL GEMs Sphingomonas jaspsi DSM 18422: Methylglyoxal Metabolism
Organism: Sphingomonas jaspsi DSM 18422
4 reactions and 4 genes.
The model file names no subsystems; reactions are grouped by the subsystem or pathway that their identifiers have in BiGG, VMH, KEGG or MetaCyc, so a group may be only a fragment of its pathway.

reaction | equation | compartment | EC | gene rule | PMID
Methylglyoxal synthase | Dihydroxyacetone phosphate -> Methylglyoxal + Phosphate | cytosol | 4.2.3.3 | WP_037502085.1 (can also be spontaneous) | -
Aldose reductase (methylglyoxal) | H+ + Methylglyoxal + NADPH -> Acetol + NADP+ | cytosol | 1.1.1.- | WP_037503002.1 | -
Lactoylglutathione lyase | Reduced glutathione + Methylglyoxal -> (R)-S-Lactoylglutathione | cytosol | 4.4.1.5 | WP_037498969.1 | -
Hydroxyacylglutathione hydrolase | H2O + (R)-S-Lactoylglutathione -> Reduced glutathione + H+ + D-Lactate | cytosol | 3.1.2.6 | WP_037502850.1 | -

Genes: WP_037503002.1, WP_037502850.1, WP_037498969.1, WP_037502085.1